RNA polymerase in Selenobaculum gbiensis ICN-92133

Genome GCF_030273445.1 (Negativicutes); 9 of 16 orthologous groups present.

- RpoA, DNA-directed RNA polymerase, alpha subunit/40 kD subunit (COG0202): P3F81_RS09165 (WP_147670372.1, 319 aa)
- RpoB, DNA-directed RNA polymerase, beta subunit/140 kD subunit (COG0085): P3F81_RS09350 (WP_147670302.1, 1246 aa)
- RpoC, DNA-directed RNA polymerase, beta' subunit/160 kD subunit (COG0086): P3F81_RS09345 (WP_147670304.1, 1319 aa)
- RpoD, DNA-directed RNA polymerase, sigma subunit (sigma70/sigma32) (COG0568): P3F81_RS03755 (WP_147667748.1, 375 aa), P3F81_RS07960 (WP_147669829.1, 297 aa)
- RpoE, DNA-directed RNA polymerase specialized sigma subunit, sigma24 family (COG1595): P3F81_RS09430 (WP_147670290.1, 244 aa), P3F81_RS11030 (WP_147670192.1, 187 aa)
- RpoE, DNA-directed RNA polymerase, delta subunit (COG3343): P3F81_RS03065 (WP_147668184.1, 113 aa)
- RpoN, DNA-directed RNA polymerase specialized sigma subunit, sigma54 homolog (COG1508): P3F81_RS02645 (WP_147666576.1, 452 aa)
- RpoZ, DNA-directed RNA polymerase, subunit K/omega (COG1758): P3F81_RS06460 (WP_147668781.1, 68 aa)
- FliA, DNA-directed RNA polymerase specialized sigma subunit (COG1191): P3F81_RS01495 (WP_147667014.1, 213 aa), P3F81_RS04695 (WP_147668066.1, 250 aa)
Not found in this genome: RpoEps (COG5503), RpoF (COG1460), RPB5 (COG2012), RPB7 (COG1095), RPB9 (COG1594), RPB11 (COG1761), RPC10 (COG1996)
